Glycine biosynthesis in Halomonas chromatireducens

Class: Amino-acid biosynthesis. Proteins placed by automatic annotation (unreviewed entries).

Sub-pathway: glycine from L-serine
Step 1 of 1: glycine hydroxymethyltransferase (EC 2.1.2.1). Genes: glyA2_1 (LOKO_00388, A0A0X8HBE0), glyA2_2 (LOKO_00727, A0A109UL11)
  (6R)-5,10-methylene-5,6,7,8-tetrahydrofolate + glycine + H2O = (6S)-5,6,7,8-tetrahydrofolate + L-serine [RHEA:15481]
